# Coenzyme metabolism > tetrapyrrol biosynthesis > protoporphyrin IX formation > coproporphyrinogen III oxidase activities > oxygen-dependent coproporphyrinogen III oxidase (HemF)

Organism: Lolium perenne
Source: MapMan bin assignment (PLAZA 5.0)

Genes assigned to this bin (2):
- V3.Lp_chr2_0G20922
- V3.Lp_chr7_0.1G7338

Identifier: 7.12.4.2.1
Parent bin: Coenzyme metabolism > tetrapyrrol biosynthesis > protoporphyrin IX formation > coproporphyrinogen III oxidase activities
